A KEGG organism pathway
Organism: Haliotis asinina (tropical abalone) (Eukaryotes > Animals > other Protostomes > Mollusks)
Projected from a reference pathway through KEGG orthologs, so not all of it need apply to this organism.
Only part of this genome's gene assignments is listed here.

## Reaction sequence 1 (genes listed for only part of it)
1) D-Glucose 1-phosphate => UDP-glucose. UTP + D-Glucose 1-phosphate <=> Diphosphate + UDP-glucose (R00289, EC 2.7.7.9). Catalysed by UTP--glucose-1-phosphate uridylyltransferase: 137293416.
2) UDP-glucose => Amylose. UDP-glucose + Amylose <=> UDP + Amylose (R00292, EC 2.4.1.11). Catalysed by glycogen synthase: 137261453; glycogenin: 137298368.
3) From the substrate of step 1: D-Glucose 1-phosphate => ADP-glucose. Reaction R00948.
4) ADP-glucose => Amylose. Reaction R02421.
5) Amylose <=> Starch (R02110, EC 2.4.1.18). Catalysed by 1,4-alpha-glucan branching enzyme: 137260623.

## Reaction sequence 2
1) Starch => D-Glucose 1-phosphate. Starch + Orthophosphate <=> Amylose + D-Glucose 1-phosphate (R02111, EC 2.4.1.1). Catalysed by glycogen phosphorylase: 137294588; glycogen debranching enzyme: 137290476.
2) D-Glucose 1-phosphate <=> D-Glucose 6-phosphate (R08639, EC 5.4.2.2). Catalysed by phosphoglucomutase: 137292195.

## Further reactions
- D-Glucose => D-Glucose 6-phosphate. ATP + D-Glucose <=> ADP + D-Glucose 6-phosphate (R00299, EC 2.7.1.1). Catalysed by hexokinase: 137266029, 137266031, 137286334.
- D-Glucose 6-phosphate => D-Glucose. D-Glucose 6-phosphate + H2O <=> D-Glucose + Orthophosphate (R00303, EC 3.1.3.9). Catalysed by glucose-6-phosphatase: 137298020.
- alpha,alpha-Trehalose => D-Glucose. alpha,alpha-Trehalose + H2O <=> 2 D-Glucose (R00010, EC 3.2.1.28). Catalysed by alpha,alpha-trehalase: 137278110.
- D-Glucose 6-phosphate <=> D-Fructose 6-phosphate (R00771, EC 5.3.1.9). Catalysed by glucose-6-phosphate isomerase: 137258972.
- Cellobiose => D-Glucose. Cellobiose + H2O <=> 2 D-Glucose (R00306, EC 3.2.1.21). Catalysed by beta-glucosidase: 137259782, 137278140, 137278160, 137286126, 137286547, 137286610, 137286955.
- Cellulose => Cellodextrin. Cellulose + H2O <=> Cellulose + Cellodextrin (R11307, EC 3.2.1.4). Catalysed by endoglucanase: 137267904, 137268913, 137268914, 137268915, 137268958.
- Cellodextrin => Cellobiose + D-Glucose. Cellodextrin + (n-2) H2O <=> (n-2) D-Glucose + Cellobiose (R02887, EC 3.2.1.21). Catalysed by beta-glucosidase: 137259782, 137278140, 137278160, 137286126, 137286547, 137286610, 137286955.
- Cellodextrin <=> Cellobiose (R11308, EC 3.2.1.4). Catalysed by endoglucanase: 137267904, 137268913, 137268914, 137268915, 137268958.
- Starch => D-Glucose. Starch + H2O <=> D-Glucose + Starch (R01790, EC 3.2.1.3). Catalysed by maltase-glucoamylase: 137281574.
- Starch <=> Dextrin + Maltose (R02112, EC 3.2.1.1). Catalysed by alpha-amylase: 137274157, 137277505.
- Maltose => D-Glucose. Maltose + H2O <=> 2 D-Glucose (R00028, EC 3.2.1.20). Catalysed by alpha-glucosidase: 137272688; maltase-glucoamylase: 137281574; lysosomal alpha-glucosidase: 137287719, 137290637.
- Dextrin => D-Glucose. Dextrin + H2O <=> D-Glucose + Dextrin (R01791, EC 3.2.1.10, 3.2.1.3). Catalysed by sucrase-isomaltase: 137281576, 137281577; maltase-glucoamylase: 137281574.
- Maltodextrin => Maltose. Maltodextrin + H2O <=> Maltose (R11262, EC 3.2.1.1). Catalysed by alpha-amylase: 137274157, 137277505.
- Sucrose => D-Glucose + D-Fructose. Sucrose + H2O <=> D-Fructose + D-Glucose (R00801, EC 3.2.1.10, 3.2.1.20, 3.2.1.48). Catalysed by alpha-glucosidase: 137272688; sucrase-isomaltase: 137281576, 137281577; maltase-glucoamylase: 137281574; lysosomal alpha-glucosidase: 137287719, 137290637.
- D-Fructose => D-Fructose 6-phosphate. ATP + D-Fructose <=> ADP + D-Fructose 6-phosphate (R00760, EC 2.7.1.1). Catalysed by hexokinase: 137266029, 137266031, 137286334.
- Isomaltose => D-Glucose. Isomaltose + H2O <=> alpha-D-Glucose + D-Glucose (R01718, EC 3.2.1.10). Catalysed by sucrase-isomaltase: 137281576, 137281577.
- beta-D-Glucoside => D-Glucose. beta-D-Glucoside + H2O <=> D-Glucose + ROH (R03527, EC 3.2.1.21). Catalysed by beta-glucosidase: 137259782, 137278140, 137278160, 137286126, 137286547, 137286610, 137286955.

## Other genes on the map
- 137274487: phosphoglucomutase / phosphopentomutase [K15779; EC 5.4.2.2, 5.4.2.7]

The pathway described above: Starch and sucrose metabolism - Haliotis asinina (tropical abalone)
KEGG pathway hasi00500
Class: Metabolism > Carbohydrate metabolism

## Modules complete in this genome
- Glycogen degradation, glycogen => glucose-6P (M00855)
- Glycogen biosynthesis, glucose-1P => glycogen/starch (M00854)
